Glycosylphosphatidylinositol-anchor biosynthesis in Auraticoccus cholistanensis

Class: Glycolipid biosynthesis. Proteins placed by automatic annotation (unreviewed entries).

Other members. Genes: GC722_01175 (A0A6A9USJ1)
